Organism: Allobosea vaviloviae. Proteins placed by automatic annotation (unreviewed entries).

Sub-pathway: CO(2) and formate from oxalate
Step 1 of 2: formyl-CoA transferase (EC 2.8.3.16). Genes: frc (AE618_16535, A0A0N0MAD6), frc (AE618_16600, A0A0N0MAD9)
  formyl-CoA + oxalate = oxalyl-CoA + formate [RHEA:16545]

Pathway: oxalate degradation (metabolic intermediate degradation) in Allobosea vaviloviae.
